Regulon: Tp5g23770 targets
Species: Thellungiella parvula
Database: PlantRegMap
Method: promoter scan with the factor's binding motif, no further support

Genes with the motif in their promoter (186):
Tp1g01250, Tp1g02640, Tp1g02940, Tp1g03020, Tp1g03540, Tp1g03670, Tp1g07280, Tp1g13420, Tp1g13670, Tp1g13750, Tp1g14840, Tp1g16610, Tp1g17470, Tp1g18190, Tp1g19680, Tp1g21190, Tp1g22000, Tp1g22290, Tp1g23460, Tp1g24080, Tp1g24930, Tp1g26040, Tp1g28180, Tp1g28860, Tp1g28870,
Tp1g29130, Tp1g29810, Tp1g29820, Tp1g33370, Tp1g39670, Tp2g01240, Tp2g02740, Tp2g08480, Tp2g11020, Tp2g12050, Tp2g17090, Tp2g17610, Tp2g18840, Tp2g20700, Tp2g21030, Tp2g23070, Tp2g24030, Tp2g24040, Tp2g24410, Tp2g25830, Tp2g27110, Tp2g29170, Tp3g01060, Tp3g01070, Tp3g03440,
Tp3g04860, Tp3g05320, Tp3g05900, Tp3g05990, Tp3g06000, Tp3g06460, Tp3g07190, Tp3g07270, Tp3g08320, Tp3g12060, Tp3g12820, Tp3g13940, Tp3g14780, Tp3g17100, Tp3g17460, Tp3g20000, Tp3g21460, Tp3g22320, Tp3g22580, Tp3g23170, Tp3g23480, Tp3g25300, Tp3g26680, Tp3g29590, Tp3g29980,
Tp3g32610, Tp3g33840, Tp3g33950, Tp4g01610, Tp4g01690, Tp4g02930, Tp4g03450, Tp4g04520, Tp4g04910, Tp4g04970, Tp4g05100, Tp4g05330, Tp4g08370, Tp4g10330, Tp4g11050, Tp4g12040, Tp4g13480, Tp4g19430, Tp4g19560, Tp4g22080, Tp4g22360, Tp4g25420, Tp5g02250, Tp5g02280, Tp5g03210,
Tp5g04990, Tp5g05070, Tp5g05970, Tp5g06900, Tp5g07060, Tp5g07370, Tp5g08400, Tp5g10360, Tp5g15610, Tp5g15860, Tp5g20990, Tp5g22410, Tp5g22950, Tp5g23930, Tp5g24300, Tp5g24550, Tp5g25850, Tp5g31690, Tp5g31890, Tp6g00910, Tp6g10940, Tp6g11760, Tp6g13810, Tp6g13850, Tp6g13860,
Tp6g14710, Tp6g15320, Tp6g15840, Tp6g18450, Tp6g18940, Tp6g23320, Tp6g25010, Tp6g25450, Tp6g27000, Tp6g27950, Tp6g28390, Tp6g28540, Tp6g29000, Tp6g31410, Tp6g32680, Tp6g32740, Tp6g33160, Tp6g33660, Tp6g34700, Tp6g35250, Tp6g35300, Tp6g36490, Tp6g36700, Tp6g36770, Tp6g37660,
Tp6g39560, Tp6g40540, Tp6g40670, Tp6g40850, Tp7g00460, Tp7g01750, Tp7g01960, Tp7g01970, Tp7g02320, Tp7g05100, Tp7g09210, Tp7g10710, Tp7g11220, Tp7g11850, Tp7g12900, Tp7g13100, Tp7g13920, Tp7g14220, Tp7g17830, Tp7g17840, Tp7g19990, Tp7g22840, Tp7g23670, Tp7g27310, Tp7g29040,
Tp7g29560, Tp7g29650, Tp7g29920, Tp7g30530, Tp7g31950, Tp7g32430, Tp7g33370, Tp7g33570, Tp7g34100, Tp7g35440, Tp7g35950
